Pyrroloquinoline quinone biosynthesis in Hyella patelloides LEGE 07179

Class: Cofactor biosynthesis. Proteins placed by automatic annotation (unreviewed entries).

Member: pyrroloquinoline-quinone synthase (EC 1.3.3.11). Genes: pqqC (H1P_6300006, A0A563W275)
  6-(2-amino-2-carboxyethyl)-7,8-dioxo-1,2,3,4,7,8-hexahydroquinoline-2,4-dicarboxylate + 3 O2 = pyrroloquinoline quinone + 2 H2O2 + 2 H2O + H(+) [RHEA:10692]
Member: PqqA peptide cyclase (EC 1.21.98.4). Genes: pqqE (H1P_6300008, A0A563W1Y2)
  [PQQ precursor protein] + S-adenosyl-L-methionine = E-Y cross-linked-[PQQ precursor protein] + 5'-deoxyadenosine + L-methionine + H(+) [RHEA:56836]
Other members. Genes: pqqD (H1P_6300007, A0A563W1R1), pqqB (H1P_6300005, A0A563W1R5), H1P_6300004 (A0A563W1T9)
